Organism: Oryza sativa Japonica Group
Source: MapMan bin assignment (MapMan store resource 541)

Genes assigned to this bin (2):
- LOC4344836 (CRS2-associated factor 2, mitochondrial-like)
- LOC4344787 (CRS2-associated factor 1, mitochondrial-like)

MapMan bin: RNA processing > organelle machinery > pre-RNA splicing > mitochondrial RNA splicing > splicing factor (mCSF)
Identifier: 16.6.1.2.9
Parent bin: RNA processing > organelle machinery > pre-RNA splicing > mitochondrial RNA splicing
